A KEGG organism pathway
Organism: Corynebacterium maris (Prokaryotes > Bacteria > Actinomycetota > Corynebacterium)
Projected from a reference pathway through KEGG orthologs, so not all of it need apply to this organism.

Reaction sequence 1 (genes listed for only part of it)
Step 1: L-Aspartate => Iminoaspartate. Reaction R00481 or R07410 or R07407. No gene is listed for this step.
Step 2: Iminoaspartate => Quinolinate. Quinolinate + 2 H2O + Orthophosphate <=> Iminoaspartate + Glycerone phosphate (R04292, EC 2.5.1.72). Catalysed by quinolinate synthase: B841_01335.
Step 3: Quinolinate => Nicotinate D-ribonucleotide. Nicotinate D-ribonucleotide + Diphosphate + CO2 <=> Quinolinate + 5-Phospho-alpha-D-ribose 1-diphosphate (R03348, EC 2.4.2.19). Catalysed by nicotinate-nucleotide pyrophosphorylase (carboxylating): B841_01340.
Step 4: Nicotinate D-ribonucleotide <=> Deamino-NAD+. ATP + Nicotinate D-ribonucleotide <=> Diphosphate + Deamino-NAD+ (R03005, EC 2.7.7.18). Catalysed by nicotinate-nucleotide adenylyltransferase: nadD (B841_10005).
Step 5: Deamino-NAD+ => NAD+. ATP + Deamino-NAD+ + Ammonia <=> AMP + Diphosphate + NAD+ (R00189, EC 6.3.1.5). Catalysed by NAD+ synthase: nadE (B841_10745).

Further reactions
Succinate semialdehyde => Succinate. Succinate semialdehyde + NAD+ + H2O <=> Succinate + NADH + H+ (R00713, EC 1.2.1.16). Catalysed by succinate-semialdehyde dehydrogenase / glutarate-semialdehyde dehydrogenase: gabD2 (B841_00400), B841_00445, B841_00610, B841_12595.
Succinate semialdehyde => Succinate. Succinate semialdehyde + NADP+ + H2O <=> Succinate + NADPH + H+ (R00714, EC 1.2.1.16, 1.2.1.79). Catalysed by succinate-semialdehyde dehydrogenase / glutarate-semialdehyde dehydrogenase: gabD2, B841_00445, B841_00610, B841_12595.
Nicotinate D-ribonucleotide <=> Nicotinate. Nicotinate D-ribonucleotide + Diphosphate + ADP + Orthophosphate <=> Nicotinate + 5-Phospho-alpha-D-ribose 1-diphosphate + ATP + H2O + H+ (R01724, EC 6.3.4.21). Catalysed by nicotinate phosphoribosyltransferase: B841_10685.
Nicotinate D-ribonucleotide => Nicotinate D-ribonucleoside. Nicotinate D-ribonucleotide + H2O <=> Nicotinate D-ribonucleoside + Orthophosphate (R03346, EC 3.1.3.5). Catalysed by 5'-nucleotidase: B841_07375.
Deamino-NAD+ => Nicotinate D-ribonucleotide. Deamino-NAD+ + H2O <=> AMP + Nicotinate D-ribonucleotide (R03004, EC 3.6.1.22). Catalysed by NAD+ diphosphatase: B841_03600.
Nicotinamide => Nicotinate. Nicotinamide + H2O <=> Nicotinate + Ammonia (R01268, EC 3.5.1.19). Catalysed by nicotinamidase/pyrazinamidase: B841_10590.
NAD+ => Nicotinamide D-ribonucleotide. NAD+ + H2O <=> AMP + Nicotinamide D-ribonucleotide (R00103, EC 3.6.1.22). Catalysed by NAD+ diphosphatase: B841_03600.
Nicotinamide D-ribonucleotide <=> NAD+. ATP + Nicotinamide D-ribonucleotide <=> Diphosphate + NAD+ (R00137, EC 2.7.7.18). Catalysed by nicotinate-nucleotide adenylyltransferase: nadD.
NAD+ => NADP+. ATP + NAD+ <=> ADP + NADP+ (R00104, EC 2.7.1.23). Catalysed by NAD+ kinase: ppnK (B841_06470).
NAD+ => Nicotinamide. NAD+ + Histone N6-acetyl-L-lysine + H2O <=> Nicotinamide + Histone-L-lysine + O-Acetyl-ADP-ribose + H+ (R10633, EC 2.3.1.286). Catalysed by NAD-dependent protein deacetylase/lipoamidase: B841_00875.
NAD+ => Nicotinamide. NAD+ + Protein N6-acetyl-L-lysine + H2O <=> Nicotinamide + Protein lysine + O-Acetyl-ADP-ribose + H+ (R10634, EC 2.3.1.286). Catalysed by NAD-dependent protein deacetylase/lipoamidase: B841_00875.
Nicotinamide D-ribonucleotide => Nicotinate D-ribonucleotide. Nicotinamide D-ribonucleotide + H2O <=> Nicotinate D-ribonucleotide + Ammonia (R02322, EC 3.5.1.42). Catalysed by nicotinamide-nucleotide amidase: B841_05150, B841_07880.
Nicotinamide D-ribonucleotide => Nicotinamide-beta-riboside. Nicotinamide D-ribonucleotide + H2O <=> Nicotinamide-beta-riboside + Orthophosphate (R02323, EC 3.1.3.5). Catalysed by 5'-nucleotidase: B841_07375.

Name of this pathway: Nicotinate and nicotinamide metabolism - Corynebacterium maris
KEGG pathway cmd00760
Class: Metabolism > Metabolism of cofactors and vitamins
